# Photosynthesis > photophosphorylation > ATP synthase complex > assembly > assembly factor (BFA3)

Organism: Zea mays
Source: MapMan bin assignment (MapMan store resource 537)

Genes assigned to this bin (2):
- LOC100194108 (uncharacterized LOC100194108)
- Zm00001d006206

Identifier: 1.1.9.3.3
Parent bin: Photosynthesis > photophosphorylation > ATP synthase complex > assembly
